Guanine degradation in Ignatzschineria indica

Class: Purine metabolism. Proteins placed by automatic annotation (unreviewed entries).

Sub-pathway: xanthine from guanine
Step 1 of 1: guanine deaminase (EC 3.5.4.3). Genes: guaD (DC082_08655, A0A2U2AJF8)
  guanine + H2O + H(+) = xanthine + NH4(+) [RHEA:14665]
